N-acetylneuraminate degradation in Camarhynchus parvulus

Class: Amino-sugar metabolism. Proteins placed by automatic annotation (unreviewed entries).

Sub-pathway: D-fructose 6-phosphate from N-acetylneuraminate
Step 4 of 5: N-acetylglucosamine-6-phosphate deacetylase (EC 3.5.1.25). Genes: AMDHD2 (A0A8C3N5A0)
  N-acetyl-D-glucosamine 6-phosphate + H2O = D-glucosamine 6-phosphate + acetate [RHEA:22936]
